A KEGG organism pathway
Organism: Levilactobacillus brevis ATCC 367 (Prokaryotes > Bacteria > Bacilli > Levilactobacillus)
Derived from the reference map by orthology, which does not show that the pathway is active here.

## Genes
- LVIS_0999: 5-formyltetrahydrofolate cyclo-ligase [K01934; EC 6.3.3.2]
- LVIS_0785: dihydrofolate reductase [K00287; EC 1.5.1.3]
- LVIS_1287: serine hydroxymethyltransferase [K00600; EC 2.1.2.1]
- LVIS_0784: thymidylate synthase [K00560; EC 2.1.1.45]

Name of this pathway: Folate transport and metabolism - Levilactobacillus brevis ATCC 367
KEGG pathway lbr04981
Class: Organismal Systems > Digestive system
